Organism: Flavobacterium fryxellicola. Proteins placed by automatic annotation (unreviewed entries).

Sub-pathway: lipid IV(A) from (3R)-3-hydroxytetradecanoyl-[acyl-carrier-protein] and UDP-N-acetyl-alpha-D-glucosamine
Step 2 of 6: UDP-3-O-acyl-N-acetylglucosamine deacetylase (EC 3.5.1.108); 3-hydroxyacyl-[acyl-carrier-protein] dehydratase (EC 4.2.1.59). Genes: lpxC (FBFR_04165, A0A167YMB0)
  a UDP-3-O-[(3R)-3-hydroxyacyl]-N-acetyl-alpha-D-glucosamine + H2O = a UDP-3-O-[(3R)-3-hydroxyacyl]-alpha-D-glucosamine + acetate [RHEA:67816]
  a (3R)-hydroxyacyl-[ACP] = a (2E)-enoyl-[ACP] + H2O [RHEA:13097]
Step 6 of 6: tetraacyldisaccharide 4'-kinase (EC 2.7.1.130). Genes: lpxK (FBFR_13155, A0A167VCF3)
  a lipid A disaccharide + ATP = a lipid IVA + ADP + H(+) [RHEA:67840]

Pathway: lipid IV(A) biosynthesis (glycolipid biosynthesis) in Flavobacterium fryxellicola.
